Organism: Acetivibrio straminisolvens JCM 21531. Proteins placed by automatic annotation (unreviewed entries).

Member: ribonucleoside-diphosphate reductase (EC 1.17.4.1). Genes: JCM21531_4230 (W4VAZ7)
  a 2'-deoxyribonucleoside 5'-diphosphate + [thioredoxin]-disulfide + H2O = a ribonucleoside 5'-diphosphate + [thioredoxin]-dithiol [RHEA:23252]

Pathway: DNA replication (genetic information processing) in Acetivibrio straminisolvens JCM 21531.
